One subsystem of EMBL GEMs Spiroplasma eriocheiris DSM 21848, a genome-scale metabolic model of Spiroplasma eriocheiris DSM 21848: 4 reactions and 3 genes.
The model file names no subsystems; reactions are grouped by the subsystem or pathway that their identifiers have in BiGG, VMH, KEGG or MetaCyc, so a group may be only a fragment of its pathway.

1. Oxoglutarate dehydrogenase (dihydrolipoamide S-succinyltransferase), EC 2.3.1.61
   CoA + S Succinyldihydrolipoamide → Succinyl-CoA + Dihydrolipoamide  (cytosol)

2. Succinyl-CoA synthetase (ADP-forming), EC 6.2.1.5
   ATP + CoA + Succinate ⇌ ADP + Phosphate + Succinyl-CoA  (cytosol)

3. Citrate lyase, EC 4.1.3.6
   Citrate → Acetate + Oxaloacetate  (cytosol)
   Genes: WP_047791448.1 and WP_047791449.1 and WP_079450790.1

4. FRD, EC 1.3.5.1
   FADH2 + Fumarate → FAD + Succinate  (cytosol)

Subsystem: Citric Acid Cycle